Chitin degradation in [Enterobacter] lignolyticus SCF1

Class: Glycan degradation. Proteins placed by automatic annotation (unreviewed entries).

Member: chitin disaccharide deacetylase (EC 3.5.1.105). Genes: chbG (Entcl_2543, E3G9U0)
  N,N'-diacetylchitobiose + H2O = N-acetyl-beta-D-glucosaminyl-(1->4)-D-glucosamine + acetate [RHEA:27469]
  diacetylchitobiose-6'-phosphate + H2O = N'-monoacetylchitobiose-6'-phosphate + acetate [RHEA:35083]
